Fructan biosynthesis

Organism: Oryza longistaminata
Source: Plant Reactome R-OLO-1119360; GO: fructan biosynthetic process (GO:0010146)

Inferred computationally, by protein orthology, from the curated rice pathway; names of forms and residue numbers follow that pathway's proteins.

Parent pathway: Carbohydrate metabolism

Steps:

Step 1. sucrose+sucrose->1-kestotriose+beta-D-glucose
Equation: 2 Suc → 1-kestotriose + beta-D-glucose
Location: cytosol
Catalysed by: beta-fructofuranosidase, sucrose 1F-fructosyltransferase activity (EC 2.4.1.99)
Where:
  Suc = sucrose
  1-kestotriose = 1-kestose
  beta-D-glucose = D-glucopyranose
  beta-fructofuranosidase = any of KN539260.1_FG001, KN539510.1_FG014

Members (2): KN539260.1_FG001, KN539510.1_FG014